Pathway: Sulfur metabolism - Aeromonas rivipollensis
KEGG pathway arv00920
Organism: Aeromonas rivipollensis (Prokaryotes > Bacteria > other Gammaproteobacteria > Aeromonas)
Projected from a reference pathway through KEGG orthologs, so not all of it need apply to this organism.
Class: Metabolism > Energy metabolism

Assimilatory sulfate reduction, sulfate => H2S (module M00176, complete in this genome):
(1) Sulfate <=> Adenylyl sulfate. ATP + Sulfate <=> Diphosphate + Adenylyl sulfate (R00529, EC 2.7.7.4). Catalysed by sulfate adenylyltransferase subunit 1: C7N77_07660; sulfate adenylyltransferase subunit 2: C7N77_07655.
(2) Adenylyl sulfate => 3'-Phosphoadenylyl sulfate. ATP + Adenylyl sulfate <=> ADP + 3'-Phosphoadenylyl sulfate (R00509, EC 2.7.1.25). Catalysed by adenylylsulfate kinase: cysC (C7N77_07670).
(3) 3'-Phosphoadenylyl sulfate => Sulfite. Thioredoxin + 3'-Phosphoadenylyl sulfate <=> Thioredoxin disulfide + Sulfite + Adenosine 3',5'-bisphosphate (R02021, EC 1.8.4.8). Catalysed by phosphoadenosine phosphosulfate reductase: C7N77_20165.
(4) Sulfite <=> Hydrogen sulfide. Hydrogen sulfide + 3 NADP+ + 3 H2O <=> Sulfite + 3 NADPH + 3 H+ (R00858, EC 1.8.1.2). Catalysed by sulfite reductase (NADPH) flavoprotein alpha-component: C7N77_20155; sulfite reductase (NADPH) hemoprotein beta-component: C7N77_20160.

Cysteine biosynthesis, serine => cysteine (module M00021, complete in this genome):
(1) L-Serine => O-Acetyl-L-serine. L-Serine + Acetyl-CoA <=> O-Acetyl-L-serine + CoA (R00586, EC 2.3.1.30). Catalysed by serine O-acetyltransferase: C7N77_03605.
(2) O-Acetyl-L-serine + Hydrogen sulfide => L-Cysteine. O-Acetyl-L-serine + Hydrogen sulfide <=> L-Cysteine + Acetate (R00897, EC 2.5.1.47). Catalysed by cysteine synthase: cysK (C7N77_10135).

Further reactions:
- 3-(Methylthio)propanoate => 3-(Methylthio)propanoyl-CoA. ATP + 3-(Methylthio)propanoate + CoA <=> AMP + Diphosphate + 3-(Methylthio)propanoyl-CoA (R10820, EC 6.2.1.44). Catalysed by 3-(methylthio)propionyl---CoA ligase: C7N77_14580.
- 3'-Phosphoadenylyl sulfate => Adenylyl sulfate. 3'-Phosphoadenylyl sulfate + H2O <=> Adenylyl sulfate + Orthophosphate (R00508, EC 3.1.3.7). Catalysed by 3'(2'), 5'-bisphosphate nucleotidase: cysQ (C7N77_07065), cysQ (C7N77_00085).
- O-Succinyl-L-homoserine + Hydrogen sulfide => Succinate + L-Homocysteine. O-Succinyl-L-homoserine + Hydrogen sulfide <=> L-Homocysteine + Succinate (R01288, EC 2.5.1.48). Catalysed by cystathionine gamma-synthase: metB (C7N77_07090).
- Thiosulfate => Sulfite. Thiosulfate + Cyanide ion <=> Sulfite + Thiocyanate (R01931, EC 2.8.1.1). Catalysed by thiosulfate sulfurtransferase: C7N77_04475.
- Tetrathionate => Thiosulfate. Tetrathionate + 2 e- <=> 2 Thiosulfate (R10150). Catalysed by tetrathionate reductase subunit A: C7N77_08580; tetrathionate reductase subunit B: C7N77_08570; tetrathionate reductase subunit C: C7N77_08575.
- L-Homoserine => O-Succinyl-L-homoserine. Succinyl-CoA + L-Homoserine <=> CoA + O-Succinyl-L-homoserine (R01777, EC 2.3.1.46). Catalysed by homoserine O-succinyltransferase/O-acetyltransferase: C7N77_02190.

Other genes on the map:
- C7N77_10935: sulfate ABC transporter substrate-binding protein [K02048]
- C7N77_00850: sulfate transporter subunit [K23163]
- cysT (C7N77_00840): sulfate ABC transporter permease subunit CysT [K02046]
- cysW (C7N77_00835): sulfate ABC transporter permease subunit CysW [K02047]
- C7N77_00830: sulfate ABC transporter ATP-binding protein [K02045; EC 7.3.2.3]

Modules complete in this genome:
- Cysteine biosynthesis, serine => cysteine (M00021)
- Assimilatory sulfate reduction, sulfate => H2S (M00176)
